Tetrahydrofolylpolyglutamate biosynthesis in Colletotrichum fructicola Nara gc5

Class: Cofactor biosynthesis. Proteins placed by automatic annotation (unreviewed entries).

Member: tetrahydrofolate synthase (EC 6.3.2.17). Genes: met-6-1 (CGGC5_v012595, A0A7J6IPG3), MET7 (CGGC5_v012594, A0A7J6IRX8)
  (6S)-5,6,7,8-tetrahydrofolyl-(gamma-L-Glu)(n) + L-glutamate + ATP = (6S)-5,6,7,8-tetrahydrofolyl-(gamma-L-Glu)(n+1) + ADP + phosphate + H(+) [RHEA:10580]
Member: dihydrofolate synthase (EC 6.3.2.12). Genes: fol3 (CGGC5_v006453, A0A7J6JBE1)
  7,8-dihydropteroate + L-glutamate + ATP = 7,8-dihydrofolate + ADP + phosphate + H(+) [RHEA:23584]
